Molybdopterin biosynthesis in Leishmania tarentolae

Class: Cofactor biosynthesis. Proteins placed by automatic annotation (unreviewed entries).

Other members. Genes: LtaPh_2827100 (A0A640KME7)
